MapMan bin: Protein modification > phosphorylation > CAMK protein kinase superfamily > PEP carboxylase kinase (PPCK)
Species: Spirodela polyrhiza
Database: MapMan bin assignment (PLAZA 5.0)
Identifier: 18.4.5.7
Parent bin: Protein modification > phosphorylation > CAMK protein kinase superfamily

Genes assigned to this bin (1):
- Spipo1G0003700
